A KEGG organism pathway
Organism: Bradyrhizobium daqingense (Prokaryotes > Bacteria > Alphaproteobacteria > Bradyrhizobium)
Genes are placed on KEGG's reference pathway by orthology. The organism may not use every step.

Reaction sequence 1 (genes listed for only part of it):
(1) Acetyl-CoA + Oxaloacetate <=> Citrate. Citrate + CoA <=> Acetyl-CoA + H2O + Oxaloacetate (R00351, EC 2.3.3.1). Catalysed by citrate synthase: gltA (LPJ38_25915), LPJ38_06320, LPJ38_06325.
(2) Citrate <=> cis-Aconitate. Citrate <=> cis-Aconitate + H2O (R01325, EC 4.2.1.3). Catalysed by aconitate hydratase: acnA (LPJ38_05220).
(3) cis-Aconitate <=> Isocitrate. Isocitrate <=> cis-Aconitate + H2O (R01900, EC 4.2.1.3). Catalysed by aconitate hydratase: acnA.
(4) Isocitrate => Glyoxylate. Isocitrate <=> Succinate + Glyoxylate (R00479, EC 4.1.3.1). Catalysed by isocitrate/methylisocitrate lyase: LPJ38_33630.
(5) Acetyl-CoA + Glyoxylate => (S)-Malate. (S)-Malate + CoA <=> Acetyl-CoA + H2O + Glyoxylate (R00472, EC 2.3.3.9). Catalysed by malate synthase: LPJ38_00210. Alternatively: L-Malyl-CoA <=> Acetyl-CoA + Glyoxylate (R00473, EC 4.1.3.24). Catalysed by malyl-CoA/(S)-citramalyl-CoA lyase: LPJ38_11055. Then: L-Malyl-CoA + H2O <=> (S)-Malate + CoA (R10612). No gene is listed for this reaction.
(6) (S)-Malate <=> Oxaloacetate. (S)-Malate + NAD+ <=> Oxaloacetate + NADH + H+ (R00342, EC 1.1.1.37). Catalysed by malate dehydrogenase: mdh (LPJ38_05280).

Reaction sequence 2:
(1) Propanoyl-CoA => (S)-Methylmalonyl-CoA. ATP + Propanoyl-CoA + HCO3- <=> ADP + Orthophosphate + (S)-Methylmalonyl-CoA (R01859, EC 6.4.1.3). Catalysed by propionyl-CoA carboxylase alpha subunit: LPJ38_27990; propionyl-CoA carboxylase beta subunit: LPJ38_28360.
(2) (S)-Methylmalonyl-CoA => (R)-Methylmalonyl-CoA. (R)-Methylmalonyl-CoA <=> (S)-Methylmalonyl-CoA (R02765, EC 5.1.99.1). Catalysed by methylmalonyl-CoA/ethylmalonyl-CoA epimerase: mce (LPJ38_26225).
(3) (R)-Methylmalonyl-CoA <=> Succinyl-CoA (R00833, EC 5.4.99.2). Catalysed by methylmalonyl-CoA mutase: scpA (LPJ38_18250), LPJ38_18260.

Reaction sequence 3 (genes listed for only part of it):
(1) D-Ribulose 1,5-bisphosphate => 2-Phosphoglycolate + 3-Phospho-D-glycerate. D-Ribulose 1,5-bisphosphate + Oxygen <=> 3-Phospho-D-glycerate + 2-Phosphoglycolate (R03140, EC 4.1.1.39). Catalysed by ribulose-bisphosphate carboxylase large chain: LPJ38_15700; ribulose-bisphosphate carboxylase small chain: LPJ38_15705.
(2) 2-Phosphoglycolate => Glycolate. 2-Phosphoglycolate + H2O <=> Glycolate + Orthophosphate (R01334, EC 3.1.3.18). Catalysed by phosphoglycolate phosphatase: LPJ38_20985, LPJ38_25380, LPJ38_27695, LPJ38_36395, LPJ38_05055.
(3) Glycolate + Oxygen <=> Glyoxylate + Hydrogen peroxide (R00475, EC 1.1.3.15). Catalysed by glycolate dehydrogenase FAD-linked subunit: LPJ38_10265; glycolate dehydrogenase FAD-binding subunit: LPJ38_10270; glycolate dehydrogenase iron-sulfur subunit: glcF (LPJ38_10275).
(4) Hydrogen peroxide => Oxygen. 2 Hydrogen peroxide <=> Oxygen + 2 H2O (R00009, EC 1.11.1.6). Catalysed by catalase: LPJ38_06605, LPJ38_12820.
(5) From the product of step 3: Glyoxylate + L-Glutamate => 2-Oxoglutarate + Glycine. Glycine + 2-Oxoglutarate <=> Glyoxylate + L-Glutamate (R00372, EC 2.6.1.44). Catalysed by alanine-glyoxylate transaminase / serine-glyoxylate transaminase / serine-pyruvate transaminase: LPJ38_32100, LPJ38_32105, LPJ38_05675.
Alternative to step 5: Glyoxylate => Glycine. L-Alanine + Glyoxylate <=> Pyruvate + Glycine (R00369, EC 2.6.1.44). Catalysed by alanine-glyoxylate transaminase / serine-glyoxylate transaminase / serine-pyruvate transaminase: LPJ38_32100, LPJ38_32105, LPJ38_05675.
(6) Glycine => L-Serine. 5,10-Methylenetetrahydrofolate + Glycine + H2O <=> Tetrahydrofolate + L-Serine (R00945, EC 2.1.2.1). Catalysed by glycine hydroxymethyltransferase: LPJ38_27210.
(7) L-Serine + Glyoxylate <=> Hydroxypyruvate + Glycine (R00588, EC 2.6.1.45). Catalysed by alanine-glyoxylate transaminase / serine-glyoxylate transaminase / serine-pyruvate transaminase: LPJ38_32100, LPJ38_32105, LPJ38_05675.
(8) Hydroxypyruvate => D-Glycerate. D-Glycerate + NAD+ <=> Hydroxypyruvate + NADH + H+ (R01388, EC 1.1.1.26, 1.1.1.81). Catalysed by glyoxylate reductase: LPJ38_03670; glyoxylate/hydroxypyruvate reductase: LPJ38_11920. Alternatively: D-Glycerate + NADP+ <=> Hydroxypyruvate + NADPH + H+ (R01392, EC 1.1.1.79, 1.1.1.81). Catalysed by glyoxylate/hydroxypyruvate reductase: LPJ38_11920.
(9) D-Glycerate => 3-Phospho-D-glycerate. Reaction R01514. No gene is listed for this step.
(10) From the product of step 7: Glycine => Ammonia. Glycine + Tetrahydrofolate + NAD+ <=> 5,10-Methylenetetrahydrofolate + Ammonia + CO2 + NADH + H+ (R01221, EC 1.4.1.27). Catalysed by glycine cleavage system P protein (glycine dehydrogenase): gcvP (LPJ38_30920); dihydrolipoyl dehydrogenase: lpdA (LPJ38_19845), lpdA (LPJ38_25700), lpdA (LPJ38_05315); glycine cleavage system T protein (aminomethyltransferase): gcvT (LPJ38_30910); glycine cleavage system H protein: gcvH (LPJ38_30915).

Reaction sequence 4 (genes listed for only part of it):
(1) Acetyl-CoA => Acetoacetyl-CoA. 2 Acetyl-CoA <=> CoA + Acetoacetyl-CoA (R00238, EC 2.3.1.9). Catalysed by acetyl-CoA C-acetyltransferase: LPJ38_17700, LPJ38_19965, LPJ38_19985, LPJ38_21735, LPJ38_21860, LPJ38_28275, LPJ38_32700, LPJ38_00555, LPJ38_01425, LPJ38_33770, LPJ38_06110, LPJ38_09415, LPJ38_11005.
(2) Acetoacetyl-CoA => (R)-3-Hydroxybutanoyl-CoA. (R)-3-Hydroxybutanoyl-CoA + NADP+ <=> Acetoacetyl-CoA + NADPH + H+ (R01977, EC 1.1.1.36). Catalysed by acetoacetyl-CoA reductase: phbB (LPJ38_19865), phbB (LPJ38_06115).
(3) (R)-3-Hydroxybutanoyl-CoA => Crotonoyl-CoA. (R)-3-Hydroxybutanoyl-CoA <=> Crotonoyl-CoA + H2O (R03027, EC 4.2.1.55). Catalysed by 3-hydroxybutyryl-CoA dehydratase: LPJ38_20360.
(4) Crotonoyl-CoA => (2S)-Ethylmalonyl-CoA. Reaction R09291. No gene is listed for this step.
(5) (2S)-Ethylmalonyl-CoA <=> (2R)-Ethylmalonyl-CoA (R09979, EC 5.1.99.1). Catalysed by methylmalonyl-CoA/ethylmalonyl-CoA epimerase: mce.
(6) (2R)-Ethylmalonyl-CoA => (2S)-Methylsuccinyl-CoA. Reaction R09292. No gene is listed for this step.
(7) (2S)-Methylsuccinyl-CoA => 2-Methylfumaryl-CoA. Reaction R09293. No gene is listed for this step.
(8) 2-Methylfumaryl-CoA => L-erythro-3-Methylmalyl-CoA. Reaction R05076. No gene is listed for this step.
(9) L-erythro-3-Methylmalyl-CoA => Propanoyl-CoA + Glyoxylate. Propanoyl-CoA + Glyoxylate <=> L-erythro-3-Methylmalyl-CoA (R00934, EC 4.1.3.24). Catalysed by malyl-CoA/(S)-citramalyl-CoA lyase: LPJ38_11055.
(10) Glyoxylate <=> L-Malyl-CoA. Reaction R00473 (LPJ38_11055), as in step 5 of reaction sequence 1.
(11) L-Malyl-CoA => (S)-Malate. Reaction R10612. No gene is listed for this step.
(12) From the product of step 9: Propanoyl-CoA => (S)-Methylmalonyl-CoA. Reaction R01859 (LPJ38_27990, LPJ38_28360), as in step 1 of reaction sequence 2.
(13) (S)-Methylmalonyl-CoA => (R)-Methylmalonyl-CoA. Reaction R02765 (mce), as in step 2 of reaction sequence 2.
(14) (R)-Methylmalonyl-CoA => Succinyl-CoA. Reaction R00833 (scpA, LPJ38_18260), as in step 3 of reaction sequence 2.

Further reactions:
Glyoxylate => 2-Hydroxy-3-oxopropanoate. 2 Glyoxylate <=> 2-Hydroxy-3-oxopropanoate + CO2 (R00013, EC 4.1.1.47). Catalysed by tartronate-semialdehyde synthase: gcl (LPJ38_18775).
Formate <=> CO2. Formate + NAD+ <=> H+ + CO2 + NADH (R00519, EC 1.17.1.9). Catalysed by formate dehydrogenase major subunit: LPJ38_19625, fdhF (LPJ38_34635); formate dehydrogenase iron-sulfur subunit: fdh3B (LPJ38_19630); formate dehydrogenase subunit gamma: LPJ38_19635; formate dehydrogenase beta subunit: LPJ38_34640.
Oxalyl-CoA => Formyl-CoA. Oxalyl-CoA <=> Formyl-CoA + CO2 (R01908, EC 4.1.1.8). Catalysed by oxalyl-CoA decarboxylase: oxc (LPJ38_18730).
Glycolate <=> Glyoxylate. Glycolate + NADP+ <=> Glyoxylate + NADPH + H+ (R00465, EC 1.1.1.79). Catalysed by glyoxylate/hydroxypyruvate reductase: LPJ38_11920.
Glycolate => Glyoxylate. Glycolate + Acceptor <=> Glyoxylate + Reduced acceptor (R00476, EC 1.1.99.14). Catalysed by glycolate dehydrogenase FAD-linked subunit: LPJ38_10265; glycolate dehydrogenase FAD-binding subunit: LPJ38_10270; glycolate dehydrogenase iron-sulfur subunit: glcF.
Glycolate <=> Glyoxylate. Glycolate + NAD+ <=> Glyoxylate + NADH + H+ (R00717, EC 1.1.1.26). Catalysed by glyoxylate reductase: LPJ38_03670.
L-Glutamate => L-Glutamine. ATP + L-Glutamate + Ammonia <=> ADP + Orthophosphate + L-Glutamine (R00253, EC 6.3.1.2). Catalysed by glutamine synthetase: LPJ38_22890, glnA (LPJ38_26580), LPJ38_02160, LPJ38_35680.
Hydroxypyruvate <=> 2-Hydroxy-3-oxopropanoate (R01394, EC 5.3.1.22). Catalysed by hydroxypyruvate isomerase: hyi (LPJ38_18780).
D-Glycerate <=> 2-Hydroxy-3-oxopropanoate. D-Glycerate + NAD+ <=> 2-Hydroxy-3-oxopropanoate + NADH + H+ (R01745, EC 1.1.1.60). Catalysed by 2-hydroxy-3-oxopropionate reductase: LPJ38_18785.
D-Glycerate <=> 2-Hydroxy-3-oxopropanoate. D-Glycerate + NADP+ <=> 2-Hydroxy-3-oxopropanoate + NADPH + H+ (R01747, EC 1.1.1.60). Catalysed by 2-hydroxy-3-oxopropionate reductase: LPJ38_18785.
D-Glycerate => 2-Phospho-D-glycerate. D-Glycerate + ATP <=> 2-Phospho-D-glycerate + ADP (R08572, EC 2.7.1.165). Catalysed by glycerate 2-kinase: LPJ38_00615.
Acetate => Acetyl-CoA. ATP + Acetate + CoA <=> AMP + Diphosphate + Acetyl-CoA (R00235, EC 6.2.1.1). Catalysed by acetyl-CoA synthetase: LPJ38_21905, acs (LPJ38_04675), LPJ38_11160.
4-Hydroxy-2-oxoglutarate <=> Pyruvate + Glyoxylate (R00470, EC 4.1.3.42). Catalysed by 2-dehydro-3-deoxyphosphogluconate aldolase / (4S)-4-hydroxy-2-oxoglutarate aldolase: eda (LPJ38_21730).
N-Formylderivatives => Formate. Formamide + H2O <=> Formate + Ammonia (R00524, EC 3.5.1.49). Catalysed by formamidase: LPJ38_32540, LPJ38_02670.
N-Formylderivatives => Formate. 10-Formyltetrahydrofolate + H2O <=> Formate + Tetrahydrofolate (R00944, EC 3.5.1.10). Catalysed by formyltetrahydrofolate deformylase: purU (LPJ38_31785).
N-Formylderivatives => Formate. L-Formylkynurenine + H2O <=> Formate + L-Kynurenine (R01959, EC 3.5.1.9). Catalysed by arylformamidase: LPJ38_22825.
meso-Tartaric acid <=> 2-Hydroxy-3-oxosuccinate. meso-Tartaric acid + NAD+ <=> 2-Hydroxy-3-oxosuccinate + NADH + H+ (R02545, EC 1.1.1.93). Catalysed by tartrate dehydrogenase/decarboxylase / D-malate dehydrogenase: LPJ38_14550, LPJ38_17605.
(R,R)-Tartaric acid <=> 2-Hydroxy-3-oxosuccinate. (R,R)-Tartaric acid + NAD+ <=> 2-Hydroxy-3-oxosuccinate + NADH + H+ (R06180, EC 1.1.1.93). Catalysed by tartrate dehydrogenase/decarboxylase / D-malate dehydrogenase: LPJ38_14550, LPJ38_17605.

Compounds on the reference map, across all species:
Oxygen; CO2; Ammonia; Pyruvate; Acetyl-CoA; L-Glutamate; 2-Oxoglutarate; Hydrogen peroxide; Acetate; Oxaloacetate; Glycine; Succinate; Glyoxylate; Formate; L-Glutamine; L-Serine; Succinyl-CoA; Propanoyl-CoA; Glycerone phosphate; Butanoyl-CoA; (S)-Malate; Citrate; Glycolate; Hydroxypyruvate; 3-Phospho-D-glycerate; Oxalate; D-Glycerate; Glycolaldehyde; Isocitrate; Oxalyl-CoA; Acetoacetyl-CoA; cis-Aconitate; meso-Tartaric acid; 2-Phospho-D-glycerate; (S)-Methylmalonyl-CoA; Formyl-CoA; Crotonoyl-CoA; Pentanoyl-CoA; (R,R)-Tartaric acid; Dihydroxyfumarate; 2-Phosphoglycolate; 4-Hydroxy-2-oxoglutarate; 2-Hydroxy-3-oxopropanoate; D-Ribulose 1,5-bisphosphate; (R)-Methylmalonyl-CoA; Ethylene glycol; Mesaconate; 3-Ethylmalate; 3-Oxalomalate; 3-Propylmalate; Formyl phosphate; 2-Hydroxy-3-oxoadipate; 2-Hydroxy-3-oxosuccinate; trans-2,3-Epoxysuccinate; (R)-3-Hydroxybutanoyl-CoA; L-threo-3-Methylaspartate; L-Malyl-CoA; L-erythro-3-Methylmalyl-CoA; 2-Methylfumaryl-CoA; N-Formylderivatives; (2S)-Ethylmalonyl-CoA; (2S)-Methylsuccinyl-CoA; (2R)-Ethylmalonyl-CoA; D-Ribulose 1-phosphate

The pathway described above: Glyoxylate and dicarboxylate metabolism - Bradyrhizobium daqingense
KEGG pathway bdg00630
Class: Metabolism > Carbohydrate metabolism

Modules complete in this genome:
Glyoxylate cycle (M00012)
Propanoyl-CoA metabolism, propanoyl-CoA => succinyl-CoA (M00741)
Glycine cleavage system (M00621)

Related pathways:
Glycolysis / Gluconeogenesis; Citrate cycle (TCA cycle); Pentose phosphate pathway; Ascorbate and aldarate metabolism; Fatty acid degradation; Purine metabolism; Alanine, aspartate and glutamate metabolism; Glycine, serine and threonine metabolism; Pyruvate metabolism; Carbon fixation in photosynthetic organisms; Vitamin B6 metabolism; Nitrogen metabolism
